A KEGG organism pathway
Organism: Capricornis sumatraensis (Sumatran serow) (Eukaryotes > Animals > Mammals > Artiodactyla)
Derived from the reference map by orthology, which does not show that the pathway is active here.

## Interactions and regulation (reference wiring, genes placed by orthology)
  Key: -> activation, -| inhibition, => induced expression, =| repressed expression, --- binding, -+- dissociation, ..> indirect effect, -/- lost interaction, ... state change.
  TNF -> TNFRSF1A
  TNFRSF1A -> NSMAF; TRADD
  TRADD -> TRAF2
  TRAF2 -> SPHK1/SPHK2 (indirect effect)
  NSMAF -> SMPD2
  Peroxynitrite -> SMPD1 (indirect effect)
  Adenosine -> ADORA1 group (ADORA1, ADORA3, BDKRB2, OPRD1)
  ADORA1 group -> GNAI3/GNAI1/GNAI2
  GNAI3/GNAI1/GNAI2 -> PLCB2 group (PLCB2, PLCB3, PLCB1, PLCB4)
  PLCB2 group -> PRKCE (indirect effect)
  PRKCE -> SPHK1/SPHK2
  FCER1A/MS4A2/FCER1G --- FYN/138088978 [FYN]
  FYN/138088978 [FYN] -> GAB2
  GAB2 -> PIK3CB group (PIK3CB, PIK3CA, PIK3CD, PIK3R3, PIK3R2, PIK3R1)
  PIK3CB group -> Phosphatidylinositol-3,4,5-trisphosphate
  Phosphatidylinositol-3,4,5-trisphosphate -> PLD2/PLD1
  PLD2/PLD1 -> SPHK1/SPHK2
  N-Acylsphingosine -> CTSD; MAP3K5; PRKCZ; PPP2CB group (PPP2CB, PPP2CA, PPP2R1B, PPP2R1A, PPP2R2A, PPP2R2C, PPP2R2B, PPP2R3A, PPP2R3C, PPP2R5D, PPP2R5E, PPP2R5B, PPP2R5A, PPP2R5C, 138085568 [PPP2C], 138072489 [PPP2R3])
  MAP3K5 -> MAPK10/MAPK9/MAPK8; MAPK14 group (MAPK14, MAPK13, MAPK11, MAPK12)
  MAPK14 group -> BAX (indirect effect)
  MAPK14 group -| AKT3/AKT1/AKT2
  AKT3/AKT1/AKT2 -> BCL2
  BCL2 --- TP53
  MAPK10/MAPK9/MAPK8 -> BAX (indirect effect)
  CTSD -> BID (indirect effect)
  BID -> BAX
  PRKCZ -| AKT3/AKT1/AKT2
  PPP2CB group -| AKT3/AKT1/AKT2; BCL2 (dephosphorylation)
  KNG1 -> ADORA1 group
  MAPK3/MAPK1 -> SPHK1/SPHK2
  Sphingosine 1-phosphate -> S1PR1; S1PR2; S1PR4; S1PR5
  S1PR2 -> GNAI3/GNAI1/GNAI2; GNAQ; GNA12/GNA13
  GNAI3/GNAI1/GNAI2 -> HRAS/KRAS/NRAS; PIK3CB group
  HRAS/KRAS/NRAS -> RAF1
  RAF1 -> MAP2K1/MAP2K2 (phosphorylation)
  MAP2K1/MAP2K2 -> MAPK3/MAPK1 (phosphorylation)
  PIK3CB group -> RAC1/RAC2/RAC3
  Phosphatidylinositol-3,4,5-trisphosphate -> PDPK1
  PDPK1 -> AKT3/AKT1/AKT2
  AKT3/AKT1/AKT2 -> NOS3 (phosphorylation)
  NOS3 -> Nitric oxide
  PLCB2 group -> D-myo-Inositol 1,4,5-trisphosphate; Diacylglycerol
  Diacylglycerol -> PRKCA/PRKCB/PRKCG
  GNAQ -> PLCB2 group
  GNA12/GNA13 -> RHOA
  RHOA -> ROCK1/ROCK2
  ROCK1/ROCK2 -> PTEN; NFKB1/RELA
  S1PR1 -> GNAI3/GNAI1/GNAI2
  S1PR5 -> GNAI3/GNAI1/GNAI2; GNA12/GNA13
  S1PR4 -> GNAI3/GNAI1/GNAI2; GNA12/GNA13

## Genes
  SPTLC2 (138072650): serine palmitoyltransferase [K00654; EC 2.3.1.50]
  SPTLC1 (138081037): serine palmitoyltransferase [K00654; EC 2.3.1.50]
  SPTLC3 (138091734): serine palmitoyltransferase [K00654; EC 2.3.1.50]
  PIK3CB (138077632): phosphatidylinositol-4,5-bisphosphate 3-kinase catalytic subunit alpha/beta/delta [K00922; EC 2.7.1.153]
  PIK3CA (138078664): phosphatidylinositol-4,5-bisphosphate 3-kinase catalytic subunit alpha/beta/delta [K00922; EC 2.7.1.153]
  PIK3CD (138090579): phosphatidylinositol-4,5-bisphosphate 3-kinase catalytic subunit alpha/beta/delta [K00922; EC 2.7.1.153]
  PTEN (138070131): phosphatidylinositol-3,4,5-trisphosphate 3-phosphatase and dual-specificity protein phosphatase PTEN [K01110; EC 3.1.3.16, 3.1.3.48, 3.1.3.67]
  PLD2 (138083358): phospholipase D1/2 [K01115; EC 3.1.4.4]
  PLD1 (138096322): phospholipase D1/2 [K01115; EC 3.1.4.4]
  CTSD (138082866): cathepsin D [K01379; EC 3.4.23.5]
  ACER2 (138080669): alkaline ceramidase [K01441; EC 3.5.1.23]
  ACER1 (138086191): alkaline ceramidase [K01441; EC 3.5.1.23]
  SGPL1 (138087004): sphinganine-1-phosphate aldolase [K01634; EC 4.1.2.27]
  BAX (138096329): apoptosis regulator BAX [K02159]
  BCL2 (138097671): apoptosis regulator Bcl-2 [K02161]
  NFKB1 (138082416): nuclear factor NF-kappa-B p105 subunit [K02580]
  PIK3R3 (138072990): phosphoinositide-3-kinase regulatory subunit alpha/beta/delta [K02649]
  PIK3R2 (138085299): phosphoinositide-3-kinase regulatory subunit alpha/beta/delta [K02649]
  PIK3R1 (138094606): phosphoinositide-3-kinase regulatory subunit alpha/beta/delta [K02649]
  PRKCA (138084383): classical protein kinase C alpha type [K02677; EC 2.7.11.13]
  HRAS (138083238): GTPase HRas [K02833]
  TNF (138069470): tumor necrosis factor superfamily, member 2 [K03156]
  TNFRSF1A (138078002): tumor necrosis factor receptor superfamily member 1A [K03158]
  TRADD (138096638): tumor necrosis factor receptor type 1-associated DEATH domain protein [K03171]
  TRAF2 (138092798): TNF receptor-associated factor 2 [K03173; EC 2.3.2.27]
  PPP2R1B (138092928): serine/threonine-protein phosphatase 2A regulatory subunit A [K03456]
  PPP2R1A (138096667): serine/threonine-protein phosphatase 2A regulatory subunit A [K03456]
  KNG1 (138072807): kininogen [K03898]
  BDKRB2 (138095486): bradykinin receptor B2 [K03916]
  OPRD1 (138075998): delta-type opioid receptor [K04213]
  ADORA1 (138090812): adenosine receptor A1 [K04265]
  ADORA3 (138073503): adenosine receptor A3 [K04268]
  S1PR1 (138072606): sphingosine 1-phosphate receptor 1 [K04288]
  S1PR2 (138086505): sphingosine 1-phosphate receptor 2 [K04292]
  S1PR4 (138085168): sphingosine 1-phosphate receptor 4 [K04293]
  S1PR5 (138085917): sphingosine 1-phosphate receptor 5 [K04295]
  GNA12 (138077223): guanine nucleotide-binding protein subunit alpha-12 [K04346]
  PPP2R2A (138081450): serine/threonine-protein phosphatase 2A regulatory subunit B [K04354]
  PPP2R2C (138082025): serine/threonine-protein phosphatase 2A regulatory subunit B [K04354]
  PPP2R2B (138085774): serine/threonine-protein phosphatase 2A regulatory subunit B [K04354]
  RAF1 (138087579): RAF proto-oncogene serine/threonine-protein kinase [K04366; EC 2.7.11.1]
  MAP2K1 (138071502): mitogen-activated protein kinase kinase 1 [K04368; EC 2.7.12.2]
  MAP2K2 (138085478): mitogen-activated protein kinase kinase 2 [K04369; EC 2.7.12.2]
  MAPK3 (138075362): mitogen-activated protein kinase 1/3 [K04371; EC 2.7.11.24]
  MAPK1 (138093481): mitogen-activated protein kinase 1/3 [K04371; EC 2.7.11.24]
  PPP2CB (138077935): serine/threonine-protein phosphatase 2A catalytic subunit [K04382; EC 3.1.3.16]
  PPP2CA (138085135): serine/threonine-protein phosphatase 2A catalytic subunit [K04382; EC 3.1.3.16]
  138085568: serine/threonine-protein phosphatase 2A catalytic subunit [K04382; EC 3.1.3.16]
  RAC1 (138077173): Ras-related C3 botulinum toxin substrate 1 [K04392]
  MAP3K5 (138089668): mitogen-activated protein kinase kinase kinase 5 [K04426; EC 2.7.11.25]
  MAPK10 (138081771): mitogen-activated protein kinase 8/9/10 (c-Jun N-terminal kinase) [K04440; EC 2.7.11.24]
  MAPK9 (138085763): mitogen-activated protein kinase 8/9/10 (c-Jun N-terminal kinase) [K04440; EC 2.7.11.24]
  MAPK8 (138087827): mitogen-activated protein kinase 8/9/10 (c-Jun N-terminal kinase) [K04440; EC 2.7.11.24]
  MAPK14 (138069551): p38 MAP kinase [K04441; EC 2.7.11.24]
  MAPK13 (138069798): p38 MAP kinase [K04441; EC 2.7.11.24]
  MAPK11 (138077601): p38 MAP kinase [K04441; EC 2.7.11.24]
  MAPK12 (138078430): p38 MAP kinase [K04441; EC 2.7.11.24]
  TP53 (138083162): tumor protein p53 [K04451]
  AKT3 (138090166): RAC serine/threonine-protein kinase [K04456; EC 2.7.11.1]
  AKT1 (138095368): RAC serine/threonine-protein kinase [K04456; EC 2.7.11.1]
  AKT2 (138095815): RAC serine/threonine-protein kinase [K04456; EC 2.7.11.1]
  RHOA (138086902): Ras homolog gene family, member A [K04513]
  ROCK1 (138097654): Rho-associated protein kinase 1 [K04514; EC 2.7.11.39]
  GNAI3 (138073185): guanine nucleotide-binding protein G(i) subunit alpha [K04630]
  GNAI1 (138080483): guanine nucleotide-binding protein G(i) subunit alpha [K04630]
  GNAI2 (138087294): guanine nucleotide-binding protein G(i) subunit alpha [K04630]
  GNAQ (138080830): guanine nucleotide-binding protein G(q) subunit alpha [K04634]
  GNA13 (138083892): guanine nucleotide-binding protein subunit alpha-13 [K04639]
  CERS1 (138085320): sphingoid base N-stearoyltransferase [K04710; EC 2.3.1.299]
  DEGS1 (138090559): sphingolipid 4-desaturase/C4-monooxygenase [K04712; EC 1.14.19.17, 1.14.18.5]
  DEGS2 (138095494): sphingolipid 4-desaturase/C4-monooxygenase [K04712; EC 1.14.19.17, 1.14.18.5]
  SGMS1 (138070189): sphingomyelin synthase / ceramide phosphoethanolamine synthase / phosphatidylethanolamine phospholipase C [K04714; EC 2.7.8.27, 2.7.8.48, 3.1.4.62]
  SGMS2 (138082256): sphingomyelin synthase / ceramide phosphoethanolamine synthase / phosphatidylethanolamine phospholipase C [K04714; EC 2.7.8.27, 2.7.8.48, 3.1.4.62]
  SGPP1 (138074548): sphingosine-1-phosphate phosphatase 1 [K04716; EC 3.1.3.114]
  SGPP2 (138076337): sphingosine-1-phosphate phosphotase 2 [K04717; EC 3.1.3.114]
  SPHK1 (138083933): sphingosine kinase [K04718; EC 2.7.1.91]
  SPHK2 (138095777): sphingosine kinase [K04718; EC 2.7.1.91]
  BID (138078352): BH3 interacting domain death agonist [K04726]
  RELA (138083029): transcription factor p65 [K04735]
  ABCC1 (138076176): ATP-binding cassette, subfamily C (CFTR/MRP), member 1 [K05665; EC 7.6.2.3]
  138088978: tyrosine-protein kinase Fyn [K05703; EC 2.7.10.2]
  FYN (138089802): tyrosine-protein kinase Fyn [K05703; EC 2.7.10.2]
  PLCB2 (138074402): phosphatidylinositol phospholipase C, beta [K05858; EC 3.1.4.11]
  PLCB3 (138082666): phosphatidylinositol phospholipase C, beta [K05858; EC 3.1.4.11]
  PLCB1 (138091567): phosphatidylinositol phospholipase C, beta [K05858; EC 3.1.4.11]
  PLCB4 (138091774): phosphatidylinositol phospholipase C, beta [K05858; EC 3.1.4.11]
  PDPK1 (138076201): 3-phosphoinositide dependent protein kinase-1 [K06276; EC 2.7.11.1]
  KRAS (138079170): GTPase KRas [K07827]
  NRAS (138070578): GTPase NRas [K07828]
  RAC2 (138079167): Ras-related C3 botulinum toxin substrate 2 [K07860]
  RAC3 (138083185): Ras-related C3 botulinum toxin substrate 3 [K07861]
  FCER1G (138073971): high affinity immunoglobulin epsilon receptor subunit gamma [K07983]
  FCER1A (138074432): high affinity immunoglobulin epsilon receptor subunit alpha [K08089]
  MS4A2 (138093263): high affinity immunoglobulin epsilon receptor subunit beta [K08090]
  GAB2 (138083292): GRB2-associated-binding protein 2 [K08091]
  138072489: serine/threonine-protein phosphatase 2A regulatory subunit B'' [K11583]
  PPP2R3A (138078967): serine/threonine-protein phosphatase 2A regulatory subunit B'' [K11583]
  PPP2R3C (138095330): serine/threonine-protein phosphatase 2A regulatory subunit B'' [K11583]
  PPP2R5D (138069377): serine/threonine-protein phosphatase 2A regulatory subunit B' [K11584]
  PPP2R5E (138074025): serine/threonine-protein phosphatase 2A regulatory subunit B' [K11584]
  PPP2R5B (138084667): serine/threonine-protein phosphatase 2A regulatory subunit B' [K11584]
  PPP2R5A (138090779): serine/threonine-protein phosphatase 2A regulatory subunit B' [K11584]
  PPP2R5C (138095119): serine/threonine-protein phosphatase 2A regulatory subunit B' [K11584]
  ASAH1 (138077938): acid ceramidase [K12348; EC 3.5.1.23]
  ASAH2 (138070518): neutral ceramidase [K12349; EC 3.5.1.23]
  SMPD1 (138092531): sphingomyelin phosphodiesterase [K12350; EC 3.1.4.12]
  SMPD2 (138089773): sphingomyelin phosphodiesterase 2 [K12351; EC 3.1.4.12]
  NOS3 (138079957): nitric-oxide synthase, endothelial [K13242; EC 1.14.13.39]
  ROCK2 (138086497): Rho-associated protein kinase 2 [K17388; EC 2.7.11.39]
  PRKCE (138091011): novel protein kinase C epsilon type [K18050; EC 2.7.11.13]
  PRKCZ (138090355): atypical protein kinase C zeta type [K18952; EC 2.7.11.13]
  NSMAF (138088551): factor associated with neutral sphingomyelinase activation [K18953]
  PRKCB (138077147): classical protein kinase C beta type [K19662; EC 2.7.11.13]
  PRKCG (138095850): classical protein kinase C gamma type [K19663; EC 2.7.11.13]
  CERS6 (138075877): sphingoid base N-palmitoyltransferase [K23727; EC 2.3.1.291]
  CERS5 (138078161): sphingoid base N-palmitoyltransferase [K23727; EC 2.3.1.291]
  CERS2 (138074235): very-long-chain ceramide synthase [K24621; EC 2.3.1.297]
  CERS4 (138086048): very-long-chain ceramide synthase [K24621; EC 2.3.1.297]
  CERS3 (138095500): very-long-chain ceramide synthase / ultra-long-chain ceramide synthase [K24622; EC 2.3.1.297, 2.3.1.298]
  SPTSSB (138076805): serine palmitoyltransferase small subunit [K26384]
  138079102: serine palmitoyltransferase small subunit [K26384]
  SPTSSA (138095299): serine palmitoyltransferase small subunit [K26384]

Name of this pathway: Sphingolipid signaling pathway - Capricornis sumatraensis (Sumatran serow)
KEGG pathway csum04071
Class: Environmental Information Processing > Signal transduction
